One subsystem of EMBL GEMs Chryseolinea serpens DSM 24574, a genome-scale metabolic model of Chryseolinea serpens DSM 24574: 4 reactions and 9 genes.
The model file names no subsystems; reactions are grouped by the subsystem or pathway that their identifiers have in BiGG, VMH, KEGG or MetaCyc, so a group may be only a fragment of its pathway.

reaction | equation | compartment | EC | gene rule | PMID
Gamma-hydroxybutyrate dehydrogenase (NADPH) | H+ + NADPH + Succinic semialdehyde ⇌ Gamma-hydroxybutyrate + NADP+ | cytosol | 1.1.1.-, 1.1.1. | WP_073136959.1 | -
Inositol 2-dehydrogenase | Myo-Inositol + NAD+ → H+ + NADH + 2-Inosose | cytosol | 1.1.1.18 | WP_073130690.1 or WP_073131126.1 or WP_073133482.1 or WP_073142186.1 | -
3-oxoacid CoA-transferase (Succinyl-CoA: acetoacetate) | Acetoacetate + Succinyl-CoA → Acetoacetyl-CoA + Succinate | cytosol | 2.8.3.5 | WP_073137540.1 | -
Fumarate reductase / succinate dehydrogenase (irreversible) (periplasmic, membrane potential dissipating) | Menaquinone 8 [cytosol] + Succinate [cytosol] + 2 H+ [periplasm] → Fumarate [cytosol] + 2 H+ [cytosol] + Menaquinol 8 [cytosol] | several | - | WP_073135336.1 and WP_073135337.1 and WP_073135948.1 | -

Subsystem: Central Metabolism